A KEGG organism pathway
Organism: Ferruginibacter albus (Prokaryotes > Bacteria > Bacteroidota > Ferruginibacter)
Genes are placed on KEGG's reference pathway by orthology. The organism may not use every step.

Reaction sequence 1:
Step 1: L-Aspartate => Iminoaspartate. L-Aspartate + Oxygen <=> Iminoaspartate + Hydrogen peroxide (R00481, EC 1.4.3.16). Catalysed by L-aspartate oxidase: nadB (K9M53_14425).
Step 2: Iminoaspartate => Quinolinate. Quinolinate + 2 H2O + Orthophosphate <=> Iminoaspartate + Glycerone phosphate (R04292, EC 2.5.1.72). Catalysed by quinolinate synthase: nadA (K9M53_00010).
Step 3: Quinolinate => Nicotinate D-ribonucleotide. Nicotinate D-ribonucleotide + Diphosphate + CO2 <=> Quinolinate + 5-Phospho-alpha-D-ribose 1-diphosphate (R03348, EC 2.4.2.19). Catalysed by nicotinate-nucleotide pyrophosphorylase (carboxylating): nadC (K9M53_14005).
Step 4: Nicotinate D-ribonucleotide <=> Deamino-NAD+. ATP + Nicotinate D-ribonucleotide <=> Diphosphate + Deamino-NAD+ (R03005, EC 2.7.7.18). Catalysed by nicotinate-nucleotide adenylyltransferase: K9M53_15960.
Step 5: Deamino-NAD+ => NAD+. ATP + Deamino-NAD+ + L-Glutamine + H2O <=> AMP + Diphosphate + NAD+ + L-Glutamate (R00257, EC 6.3.5.1). Catalysed by NAD+ synthase (glutamine-hydrolysing): K9M53_13980.

Further reactions:
* Nicotinate D-ribonucleotide => Nicotinate D-ribonucleoside. Nicotinate D-ribonucleotide + H2O <=> Nicotinate D-ribonucleoside + Orthophosphate (R03346, EC 3.1.3.5). Catalysed by 5'/3'-nucleotidase: surE (K9M53_12830).
* Nicotinate D-ribonucleoside <=> Nicotinate. Nicotinate D-ribonucleoside + Orthophosphate <=> Nicotinate + alpha-D-Ribose 1-phosphate + H+ (R02295, EC 2.4.2.1). Catalysed by purine-nucleoside phosphorylase: K9M53_12275.
* Nicotinamide D-ribonucleotide <=> NAD+. ATP + Nicotinamide D-ribonucleotide <=> Diphosphate + NAD+ (R00137, EC 2.7.7.18). Catalysed by nicotinate-nucleotide adenylyltransferase: K9M53_15960.
* NAD+ => NADP+. ATP + NAD+ <=> ADP + NADP+ (R00104, EC 2.7.1.23). Catalysed by NAD+ kinase: K9M53_14730.
* NAD+ => Nicotinamide. NAD+ + Histone N6-acetyl-L-lysine + H2O <=> Nicotinamide + Histone-L-lysine + O-Acetyl-ADP-ribose + H+ (R10633, EC 2.3.1.286). Catalysed by NAD-dependent protein deacetylase/lipoamidase: K9M53_09895.
* NAD+ => Nicotinamide. NAD+ + Protein N6-acetyl-L-lysine + H2O <=> Nicotinamide + Protein lysine + O-Acetyl-ADP-ribose + H+ (R10634, EC 2.3.1.286). Catalysed by NAD-dependent protein deacetylase/lipoamidase: K9M53_09895.
* NAD+ <=> NADP+. NADPH + NAD+ + H+ <=> NADP+ + NADH + H+ (R13176, EC 7.1.1.1). Catalysed by proton-translocating NAD(P)+ transhydrogenase subunit alpha: K9M53_01785, K9M53_01790; proton-translocating NAD(P)+ transhydrogenase subunit beta: K9M53_01795.
* Nicotinamide D-ribonucleotide => Nicotinate D-ribonucleotide. Nicotinamide D-ribonucleotide + H2O <=> Nicotinate D-ribonucleotide + Ammonia (R02322, EC 3.5.1.42). Catalysed by nicotinamide-nucleotide amidase: K9M53_05200.
* Nicotinamide D-ribonucleotide => Nicotinamide-beta-riboside. Nicotinamide D-ribonucleotide + H2O <=> Nicotinamide-beta-riboside + Orthophosphate (R02323, EC 3.1.3.5). Catalysed by 5'/3'-nucleotidase: surE.
* Nicotinamide-beta-riboside <=> Nicotinamide. Nicotinamide-beta-riboside + Orthophosphate <=> Nicotinamide + alpha-D-Ribose 1-phosphate (R02294, EC 2.4.2.1). Catalysed by purine-nucleoside phosphorylase: K9M53_12275.

Name of this pathway: Nicotinate and nicotinamide metabolism - Ferruginibacter albus
KEGG pathway fei00760
Class: Metabolism > Metabolism of cofactors and vitamins

Modules complete in this genome:
* NAD biosynthesis, aspartate => quinolinate => NAD (M00115)
